# Viral life cycle - HIV-1 - Enterococcus lactis
KEGG pathway elac03250
Organism: Enterococcus lactis (Prokaryotes > Bacteria > Bacilli > Enterococcus)
Genes are placed on KEGG's reference pathway by orthology. The organism may not use every step.
Class: Genetic Information Processing > Information processing in viruses

Genes:
- I4Q40_06420: peptidylprolyl isomerase [K03767; EC 5.2.1.8]
